Salmonella enterica subsp. enterica serovar Enteritidis str. 77-1427
============================================================

Carbohydrate-active enzymes of this genome, by CAZy family (locus or protein name [GenBank protein]).
Taxonomy ID: 926034
Lineage: cellular organisms; Bacteria; Pseudomonadati; Pseudomonadota; Gammaproteobacteria; Enterobacterales; Enterobacteriaceae; Salmonella; Salmonella enterica; Salmonella enterica subsp. enterica; Salmonella enterica subsp. enterica serovar Enteritidis
Glycoside Hydrolases (GH) in 49 proteins; GlycosylTransferases (GT) in 43 proteins; Carbohydrate Esterases (CE) in 3 proteins; Carbohydrate-Binding Modules (CBM) in 12 proteins

GH1 (2): SEEE1427_03780 [AHZ04676.1]; SEEE1427_00140 [AHZ03982.1]
GH3 (2): SEEE1427_17275 [AHZ07208.1]; SEEE1427_18665 [AHZ07472.1]
GH4 (2): SEEE1427_06285 [AHZ05131.1]; SEEE1427_16690 [AHZ07100.1]
GH8 (1): SEEE1427_02965 [AHZ04521.1]
GH13 (4): SEEE1427_03225 (MalS) [AHZ04570.1]; SEEE1427_06950 [AHZ05258.1]; SEEE1427_15475 [AHZ06865.1]; SEEE1427_13145 [AHZ06426.1]
GH18+CBM5 (1): SEEE1427_07820 [AHZ05419.1]
GH19 (1): SEEE1427_13720 (fragment) [AHZ06536.1]
GH19+CBM73 (1): SEEE1427_08930 [AHZ05638.1]
GH23 (5): SEEE1427_20650 [AHZ07848.1]; SEEE1427_21770 [AHZ08060.1]; SEEE1427_14105 [AHZ06607.1]; SEEE1427_07650 [AHZ05385.1]; SEEE1427_00450 (MltC) [AHZ04041.1]
GH23+CBM50+CBM50 (1): SEEE1427_09065 (MltD) [AHZ05659.1]
GH24 (3): SEEE1427_21090 [AHZ07932.1]; SEEE1427_02905 (fragment) [AHZ04509.1]; SEEE1427_13650 [AHZ06523.1]
GH31 (3): SEEE1427_04930 [AHZ04883.1]; SEEE1427_07945 [AHZ05443.1]; SEEE1427_03645 [AHZ04654.1]
GH33 (1): SEEE1427_17070 [AHZ07169.1]
GH37 (2): SEEE1427_02895 (TreF) [AHZ04507.1]; SEEE1427_14120 (TreA) [AHZ06610.1]
GH43 (1): SEEE1427_08490 [AHZ05551.1]
GH73 (2): SEEE1427_17410 (FlgJ) [AHZ07235.1]; SEEE1427_03215 [AHZ04568.1]
GH77 (1): SEEE1427_02450 (MalQ) [AHZ04421.1]
GH102 (1): SEEE1427_22350 (MltA) [AHZ08174.1]
GH103 (1): SEEE1427_21540 [AHZ08015.1]
GH105 (1): SEEE1427_13395 [AHZ06473.1]
GH108 (2): SEEE1427_07810 [AHZ05417.1]; SEEE1427_14945 [AHZ06764.1]
GH127 (1): SEEE1427_03300 [AHZ04585.1]
GH186 (2): SEEE1427_17570 (MdoG) [AHZ07266.1]; SEEE1427_15135 (MdoD) [AHZ06799.1]
GHnc (3): SEEE1427_03875 [AHZ04693.1]; SEEE1427_22585 [AHZ08212.1]; SEEE1427_17325 [AHZ07218.1]
GT1 (1): SEEE1427_21250 [AHZ07963.1]
GT2 (10): SEEE1427_17565 [AHZ07265.1]; SEEE1427_02975 (BcsA) [AHZ04523.1]; SEEE1427_19275 [AHZ07587.1]; SEEE1427_10475 [AHZ05925.1]; SEEE1427_18275 [AHZ07395.1]; SEEE1427_18400 [AHZ07420.1]; SEEE1427_03440 [AHZ04613.1]; SEEE1427_18265 [AHZ07393.1]; SEEE1427_19780 (short fragment) [AHZ07684.1]; SEEE1427_18420 [AHZ07424.1]
GT4 (6): SEEE1427_18375 [AHZ07415.1]; SEEE1427_03475 [AHZ04620.1]; SEEE1427_03515 [AHZ04628.1]; SEEE1427_18345 [AHZ07409.1]; SEEE1427_18270 [AHZ07394.1]; SEEE1427_03500 [AHZ04625.1]
GT5 (1): SEEE1427_02555 (GlgA) [AHZ04441.1]
GT8 (2): SEEE1427_03490 [AHZ04623.1]; SEEE1427_03495 [AHZ04624.1]
GT9 (3): SEEE1427_03460 [AHZ04617.1]; SEEE1427_03465 [AHZ04618.1]; SEEE1427_03520 [AHZ04629.1]
GT19 (1): SEEE1427_08910 (LpxB) [AHZ05634.1]
GT20 (1): SEEE1427_13315 [AHZ06457.1]
GT26 (1): SEEE1427_04505 [AHZ04809.1]
GT28 (1): SEEE1427_08380 (MurG) [AHZ05529.1]
GT30 (1): SEEE1427_03525 [AHZ04630.1]
GT35 (2): SEEE1427_02455 [AHZ04422.1]; SEEE1427_02550 [AHZ04440.1]
GT51 (4): SEEE1427_02350 (MrcA) [AHZ04401.1]; SEEE1427_08710 (MrcB) [AHZ05594.1]; SEEE1427_01520 (MtgA) [AHZ04244.1]; SEEE1427_20475 [AHZ07814.1]
GT56 (1): SEEE1427_04495 [AHZ04807.1]
GT73 (1): SEEE1427_03480 [AHZ04621.1]
GT83 (1): SEEE1427_19290 (ArnT) [AHZ07590.1]
GT119 (2): SEEE1427_08375 [AHZ05528.1]; SEEE1427_10850 [AHZ05999.1]
GT120 (1): SEEE1427_04500 [AHZ04808.1]
GT121 (1): SEEE1427_03470 [AHZ04619.1]
GTnc (2): SEEE1427_18410 [AHZ07422.1]; SEEE1427_05660 [AHZ05014.1]
CE8 (1): SEEE1427_11545 [AHZ06118.1]
CE9 (1): SEEE1427_11075 (NagA) [AHZ06036.1]
CE11 (1): SEEE1427_08410 (LpxC) [AHZ05535.1]
CBM34+GH13 (1): SEEE1427_09695 [AHZ05776.1]
CBM48+GH13 (4): SEEE1427_02565 [AHZ04443.1]; SEEE1427_15480 [AHZ06866.1]; SEEE1427_02570 [AHZ04444.1]; SEEE1427_15470 [AHZ06864.1]
CBM50 (4): SEEE1427_13500 [AHZ06494.1]; SEEE1427_22010 (NlpD) [AHZ08106.1]; SEEE1427_00070 [AHZ03968.1]; SEEE1427_21355 [AHZ07984.1]